Organism: Lotus japonicus
Source: MapMan bin assignment (PLAZA 5.0)

Genes assigned to this bin (3):
- Lj1g0006530
- Lj4g0009768
- Lj6g0006872

MapMan bin: Nucleotide metabolism > pyrimidines > catabolism > alanine aminotransferase (PYD4)
Identifier: 6.2.4.6
Parent bin: Nucleotide metabolism > pyrimidines > catabolism
